IMP biosynthesis via de novo pathway in Nesterenkonia salmonea

Class: Purine metabolism. Proteins placed by automatic annotation (unreviewed entries).

Sub-pathway: IMP from 5-formamido-1-(5-phospho-D-ribosyl)imidazole-4-carboxamide
Step 1 of 1: IMP cyclohydrolase (EC 3.5.4.10); phosphoribosylaminoimidazolecarboxamide formyltransferase (EC 2.1.2.3). Genes: purH (FEF26_03020, A0A5R9BFY3)
  IMP + H2O = 5-formamido-1-(5-phospho-D-ribosyl)imidazole-4-carboxamide [RHEA:18445]
  (6R)-10-formyltetrahydrofolate + 5-amino-1-(5-phospho-beta-D-ribosyl)imidazole-4-carboxamide = 5-formamido-1-(5-phospho-D-ribosyl)imidazole-4-carboxamide + (6S)-5,6,7,8-tetrahydrofolate [RHEA:22192]

Sub-pathway: N(1)-(5-phospho-D-ribosyl)glycinamide from 5-phospho-alpha-D-ribose 1-diphosphate
Step 1 of 2: amidophosphoribosyltransferase (EC 2.4.2.14). Genes: purF (FEF26_12845, A0A5R9B9D4)
  5-phospho-beta-D-ribosylamine + L-glutamate + diphosphate = 5-phospho-alpha-D-ribose 1-diphosphate + L-glutamine + H2O [RHEA:14905]
Step 2 of 2: phosphoribosylamine--glycine ligase (EC 6.3.4.13). Genes: purD (FEF26_00230, A0A5R9BLH6)
  5-phospho-beta-D-ribosylamine + glycine + ATP = N(1)-(5-phospho-beta-D-ribosyl)glycinamide + ADP + phosphate + H(+) [RHEA:17453]

Sub-pathway: N(2)-formyl-N(1)-(5-phospho-D-ribosyl)glycinamide from N(1)-(5-phospho-D-ribosyl)glycinamide (10-formyl THF route)
Step 1 of 1: phosphoribosylglycinamide formyltransferase 1 (EC 2.1.2.2). Genes: purN (FEF26_05440, A0A5R9BCC3)
  N(1)-(5-phospho-beta-D-ribosyl)glycinamide + (6R)-10-formyltetrahydrofolate = N(2)-formyl-N(1)-(5-phospho-beta-D-ribosyl)glycinamide + (6S)-5,6,7,8-tetrahydrofolate + H(+) [RHEA:15053]

Sub-pathway: 5-amino-1-(5-phospho-D-ribosyl)imidazole from N(2)-formyl-N(1)-(5-phospho-D-ribosyl)glycinamide
Step 1 of 2: phosphoribosylformylglycinamidine synthase (EC 6.3.5.3). Genes: purL (FEF26_07645, A0A5R9BCC5), purS (FEF26_07655, A0A5R9BCE9)
  N(2)-formyl-N(1)-(5-phospho-beta-D-ribosyl)glycinamide + L-glutamine + ATP + H2O = 2-formamido-N(1)-(5-O-phospho-beta-D-ribosyl)acetamidine + L-glutamate + ADP + phosphate + H(+) [RHEA:17129]
Step 1 of 2: phosphoribosylformylglycinamidine synthase (EC 6.3.5.3); glutaminase (EC 3.5.1.2). Genes: purQ (FEF26_07650, A0A5R9BD88)
  N(2)-formyl-N(1)-(5-phospho-beta-D-ribosyl)glycinamide + L-glutamine + ATP + H2O = 2-formamido-N(1)-(5-O-phospho-beta-D-ribosyl)acetamidine + L-glutamate + ADP + phosphate + H(+) [RHEA:17129]
  L-glutamine + H2O = L-glutamate + NH4(+) [RHEA:15889]
Step 2 of 2: phosphoribosylformylglycinamidine cyclo-ligase (EC 6.3.3.1). Genes: purM (FEF26_12840, A0A5R9B833)
  2-formamido-N(1)-(5-O-phospho-beta-D-ribosyl)acetamidine + ATP = 5-amino-1-(5-phospho-beta-D-ribosyl)imidazole + ADP + phosphate + H(+) [RHEA:23032]

Sub-pathway: 5-amino-1-(5-phospho-D-ribosyl)imidazole-4-carboxylate from 5-amino-1-(5-phospho-D-ribosyl)imidazole (N5-CAIR route)
Step 1 of 2: 5-(carboxyamino)imidazole ribonucleotide synthase (EC 6.3.4.18). Genes: purK (FEF26_02605, A0A5R9BH76)
  5-amino-1-(5-phospho-beta-D-ribosyl)imidazole + hydrogencarbonate + ATP = 5-carboxyamino-1-(5-phospho-D-ribosyl)imidazole + ADP + phosphate + 2 H(+) [RHEA:19317]
Step 2 of 2: 5-(carboxyamino)imidazole ribonucleotide mutase (EC 5.4.99.18). Genes: purE (FEF26_02600, A0A5R9BHY4)
  5-carboxyamino-1-(5-phospho-D-ribosyl)imidazole + H(+) = 5-amino-1-(5-phospho-D-ribosyl)imidazole-4-carboxylate [RHEA:13193]

Sub-pathway: 5-amino-1-(5-phospho-D-ribosyl)imidazole-4-carboxamide from 5-amino-1-(5-phospho-D-ribosyl)imidazole-4-carboxylate
Step 1 of 2: phosphoribosylaminoimidazolesuccinocarboxamide synthase (EC 6.3.2.6). Genes: purC (FEF26_00225, A0A5R9BL50)
  5-amino-1-(5-phospho-D-ribosyl)imidazole-4-carboxylate + L-aspartate + ATP = (2S)-2-[5-amino-1-(5-phospho-beta-D-ribosyl)imidazole-4-carboxamido]succinate + ADP + phosphate + 2 H(+) [RHEA:22628]

Sub-pathway: formate from 10-formyl-5,6,7,8-tetrahydrofolate
Step 1 of 1: formyltetrahydrofolate deformylase (EC 3.5.1.10). Genes: purU (FEF26_01420, A0A5R9BHV2)
  (6R)-10-formyltetrahydrofolate + H2O = (6S)-5,6,7,8-tetrahydrofolate + formate + H(+) [RHEA:19833]
